Photobacterium_phosphoreum_A38_bc82_testmultiplegenomes (TheMEMOLab/SalmonMicrobialGenomeAtlas_SMGA): Transport (part 1 of 2)
Organism: Photobacterium phosphoreum
153 reactions and 306 genes.
The model file names no subsystems; reactions are grouped by the subsystem or pathway that their identifiers have in BiGG, VMH, KEGG or MetaCyc, so a group may be only a fragment of its pathway.

1. trehalose transport via PEP Pyr PTS (R_rxn02005)
   Trehalose [extracellular space] + Phosphoenolpyruvate [cytosol] <=> Pyruvate [cytosol] + Alpha,alpha'-Trehalose 6-phosphate [cytosol]
   Genes: Photobacterium_phosphoreum_A38_bc82__testmultiplegenomes.RAST.CDS.3453 or Photobacterium_phosphoreum_A38_bc82__testmultiplegenomes.RAST.CDS.1615 or Photobacterium_phosphoreum_A38_bc82__testmultiplegenomes.RAST.CDS.3454

2. N Acetyl D glucosamine transport via PEP Pyr PTS (R_rxn05485)
   N-Acetyl-D-glucosamine [extracellular space] + Phosphoenolpyruvate [cytosol] <=> Pyruvate [cytosol] + N-Acetyl-D-glucosamine 6-phosphate [cytosol]
   Genes: Photobacterium_phosphoreum_A38_bc82__testmultiplegenomes.RAST.CDS.3453 or Photobacterium_phosphoreum_A38_bc82__testmultiplegenomes.RAST.CDS.1615 or Photobacterium_phosphoreum_A38_bc82__testmultiplegenomes.RAST.CDS.3454

3. arbutin transport via PEP Pyr PTS (R_rxn05501)
   Arbutin [extracellular space] + Phosphoenolpyruvate [cytosol] <=> Pyruvate [cytosol] + Arbutin 6-phosphate [cytosol]
   Genes: Photobacterium_phosphoreum_A38_bc82__testmultiplegenomes.RAST.CDS.1615 or Photobacterium_phosphoreum_A38_bc82__testmultiplegenomes.RAST.CDS.3454 or Photobacterium_phosphoreum_A38_bc82__testmultiplegenomes.RAST.CDS.3453

4. cellobiose transport via PEP Pyr PTS (R_rxn05518)
   Cellobiose [extracellular space] + Phosphoenolpyruvate [cytosol] <=> Pyruvate [cytosol] + 6-Phospho-beta-D-glucosyl-(1,4)-D-glucose [cytosol]
   Genes: Photobacterium_phosphoreum_A38_bc82__testmultiplegenomes.RAST.CDS.3846

5. D fructose transport via PEP Pyr PTS (R_rxn05560)
   D-Fructose [extracellular space] + Phosphoenolpyruvate [cytosol] <=> Pyruvate [cytosol] + D-Fructose 1-phosphate [cytosol]
   Genes: Photobacterium_phosphoreum_A38_bc82__testmultiplegenomes.RAST.CDS.942 or (Photobacterium_phosphoreum_A38_bc82__testmultiplegenomes.RAST.CDS.3454 or Photobacterium_phosphoreum_A38_bc82__testmultiplegenomes.RAST.CDS.1615 or Photobacterium_phosphoreum_A38_bc82__testmultiplegenomes.RAST.CDS.3453) or Photobacterium_phosphoreum_A38_bc82__testmultiplegenomes.RAST.CDS.942 or (Photobacterium_phosphoreum_A38_bc82__testmultiplegenomes.RAST.CDS.940 or Photobacterium_phosphoreum_A38_bc82__testmultiplegenomes.RAST.CDS.939) or (Photobacterium_phosphoreum_A38_bc82__testmultiplegenomes.RAST.CDS.939 or Photobacterium_phosphoreum_A38_bc82__testmultiplegenomes.RAST.CDS.4852 or Photobacterium_phosphoreum_A38_bc82__testmultiplegenomes.RAST.CDS.940)

6. Galactitol transport via PEP Pyr PTS (R_rxn05567)
   Galactitol [extracellular space] + Phosphoenolpyruvate [cytosol] <=> Pyruvate [cytosol] + Galactitol 1-phosphate [cytosol]
   Genes: Photobacterium_phosphoreum_A38_bc82__testmultiplegenomes.RAST.CDS.3453 or Photobacterium_phosphoreum_A38_bc82__testmultiplegenomes.RAST.CDS.3454 or Photobacterium_phosphoreum_A38_bc82__testmultiplegenomes.RAST.CDS.1615

7. D glucosamine transport via PEP Pyr PTS (R_rxn05569)
   D-Glucosamine [extracellular space] + Phosphoenolpyruvate [cytosol] <=> Pyruvate [cytosol] + D-Glucosamine 6-phosphate [cytosol]
   Genes: Photobacterium_phosphoreum_A38_bc82__testmultiplegenomes.RAST.CDS.3454 or Photobacterium_phosphoreum_A38_bc82__testmultiplegenomes.RAST.CDS.1615 or Photobacterium_phosphoreum_A38_bc82__testmultiplegenomes.RAST.CDS.3453

8. maltose transport via PEP Pyr PTS (R_rxn05607)
   Maltose [extracellular space] + Phosphoenolpyruvate [cytosol] <=> Pyruvate [cytosol] + Maltose 6'-phosphate [cytosol]
   Genes: (Photobacterium_phosphoreum_A38_bc82__testmultiplegenomes.RAST.CDS.1615 or Photobacterium_phosphoreum_A38_bc82__testmultiplegenomes.RAST.CDS.3454 or Photobacterium_phosphoreum_A38_bc82__testmultiplegenomes.RAST.CDS.3453) or (Photobacterium_phosphoreum_A38_bc82__testmultiplegenomes.RAST.CDS.4076 or Photobacterium_phosphoreum_A38_bc82__testmultiplegenomes.RAST.CDS.2213 or Photobacterium_phosphoreum_A38_bc82__testmultiplegenomes.RAST.CDS.2211 or Photobacterium_phosphoreum_A38_bc82__testmultiplegenomes.RAST.CDS.2212 or Photobacterium_phosphoreum_A38_bc82__testmultiplegenomes.RAST.CDS.197) or (Photobacterium_phosphoreum_A38_bc82__testmultiplegenomes.RAST.CDS.2212 or Photobacterium_phosphoreum_A38_bc82__testmultiplegenomes.RAST.CDS.197 or Photobacterium_phosphoreum_A38_bc82__testmultiplegenomes.RAST.CDS.2213 or Photobacterium_phosphoreum_A38_bc82__testmultiplegenomes.RAST.CDS.4076 or Photobacterium_phosphoreum_A38_bc82__testmultiplegenomes.RAST.CDS.2211)

9. D mannose transport via PEP Pyr PTS (R_rxn05610)
   D-Mannose [extracellular space] + Phosphoenolpyruvate [cytosol] <=> Pyruvate [cytosol] + D-Mannose 6-phosphate [cytosol]
   Genes: (Photobacterium_phosphoreum_A38_bc82__testmultiplegenomes.RAST.CDS.3454 or Photobacterium_phosphoreum_A38_bc82__testmultiplegenomes.RAST.CDS.1615 or Photobacterium_phosphoreum_A38_bc82__testmultiplegenomes.RAST.CDS.3453) or Photobacterium_phosphoreum_A38_bc82__testmultiplegenomes.RAST.CDS.3287 or Photobacterium_phosphoreum_A38_bc82__testmultiplegenomes.RAST.CDS.3287 or Photobacterium_phosphoreum_A38_bc82__testmultiplegenomes.RAST.CDS.3287

10. Mannose 6 phosphate transport via phosphate antiport periplasm (R_rxn08879)
   2 Phosphate [cytosol] + D-Mannose 6-phosphate [extracellular space] <=> 2 Phosphate [extracellular space] + D-Mannose 6-phosphate [cytosol]
   Genes: Photobacterium_phosphoreum_A38_bc82__testmultiplegenomes.RAST.CDS.3495

11. mannitol transport via PEP Pyr PTS (R_rxn05617)
   D-Mannitol [extracellular space] + Phosphoenolpyruvate [cytosol] <=> Pyruvate [cytosol] + D-Mannitol 1-phosphate [cytosol]
   Genes: Photobacterium_phosphoreum_A38_bc82__testmultiplegenomes.RAST.CDS.3453 or Photobacterium_phosphoreum_A38_bc82__testmultiplegenomes.RAST.CDS.1615 or Photobacterium_phosphoreum_A38_bc82__testmultiplegenomes.RAST.CDS.3454

12. salicin transport via PEP Pyr PTS (R_rxn05647)
   Salicin [extracellular space] + Phosphoenolpyruvate [cytosol] <=> Pyruvate [cytosol] + salc6p [cytosol]
   Genes: Photobacterium_phosphoreum_A38_bc82__testmultiplegenomes.RAST.CDS.3453 or Photobacterium_phosphoreum_A38_bc82__testmultiplegenomes.RAST.CDS.3454 or Photobacterium_phosphoreum_A38_bc82__testmultiplegenomes.RAST.CDS.1615

13. sucrose transport via PEP Pyr PTS (R_rxn05655)
   Sucrose [extracellular space] + Phosphoenolpyruvate [cytosol] <=> Pyruvate [cytosol] + Sucrose 6-phosphate [cytosol]
   Genes: Photobacterium_phosphoreum_A38_bc82__testmultiplegenomes.RAST.CDS.3454 or Photobacterium_phosphoreum_A38_bc82__testmultiplegenomes.RAST.CDS.1615 or Photobacterium_phosphoreum_A38_bc82__testmultiplegenomes.RAST.CDS.3453

14. N acetylmuramate transport via PEP Pyr PTS periplasm (R_rxn08048)
   N-Acetylmuramate [extracellular space] + Phosphoenolpyruvate [cytosol] <=> Pyruvate [cytosol] + N-acetylmuramate 6-phosphate [cytosol]
   Genes: Photobacterium_phosphoreum_A38_bc82__testmultiplegenomes.RAST.CDS.4057 or Photobacterium_phosphoreum_A38_bc82__testmultiplegenomes.RAST.CDS.4057

15. D sorbitol transport via PEP Pyr PTS periplasm (R_rxn09242)
   D-Sorbitol [extracellular space] + Phosphoenolpyruvate [cytosol] <=> Pyruvate [cytosol] + D-Sorbitol 6-phosphate [cytosol]
   Genes: Photobacterium_phosphoreum_A38_bc82__testmultiplegenomes.RAST.CDS.1615 or Photobacterium_phosphoreum_A38_bc82__testmultiplegenomes.RAST.CDS.3454 or Photobacterium_phosphoreum_A38_bc82__testmultiplegenomes.RAST.CDS.3453

16. phosphate transporting ATPase (R_rxn05145), EC 3.6.3.27, 3.A.1.7.-, 7.3.2.1
   ATP [cytosol] + H2O [cytosol] + Phosphate [extracellular space] => H+ [cytosol] + ADP [cytosol] + 2 Phosphate [cytosol]
   Genes: (Photobacterium_phosphoreum_A38_bc82__testmultiplegenomes.RAST.CDS.317 or Photobacterium_phosphoreum_A38_bc82__testmultiplegenomes.RAST.CDS.4303 or Photobacterium_phosphoreum_A38_bc82__testmultiplegenomes.RAST.CDS.1754) or (Photobacterium_phosphoreum_A38_bc82__testmultiplegenomes.RAST.CDS.314 or Photobacterium_phosphoreum_A38_bc82__testmultiplegenomes.RAST.CDS.315 or Photobacterium_phosphoreum_A38_bc82__testmultiplegenomes.RAST.CDS.1748 or Photobacterium_phosphoreum_A38_bc82__testmultiplegenomes.RAST.CDS.316) or (Photobacterium_phosphoreum_A38_bc82__testmultiplegenomes.RAST.CDS.1744 or Photobacterium_phosphoreum_A38_bc82__testmultiplegenomes.RAST.CDS.312) or (Photobacterium_phosphoreum_A38_bc82__testmultiplegenomes.RAST.CDS.313 or Photobacterium_phosphoreum_A38_bc82__testmultiplegenomes.RAST.CDS.1745 or Photobacterium_phosphoreum_A38_bc82__testmultiplegenomes.RAST.CDS.1746 or Photobacterium_phosphoreum_A38_bc82__testmultiplegenomes.RAST.CDS.1747)

17. Heme transport via ABC system (R_rxn05148)
   ATP [cytosol] + H2O [cytosol] + Protoheme [extracellular space] => H+ [cytosol] + ADP [cytosol] + Phosphate [cytosol] + Protoheme [cytosol]
   Genes: Photobacterium_phosphoreum_A38_bc82__testmultiplegenomes.RAST.CDS.1517 or Photobacterium_phosphoreum_A38_bc82__testmultiplegenomes.RAST.CDS.1516 or (Photobacterium_phosphoreum_A38_bc82__testmultiplegenomes.RAST.CDS.1518 or Photobacterium_phosphoreum_A38_bc82__testmultiplegenomes.RAST.CDS.1519 or Photobacterium_phosphoreum_A38_bc82__testmultiplegenomes.RAST.CDS.1520) or Photobacterium_phosphoreum_A38_bc82__testmultiplegenomes.RAST.CDS.1515

18. ABC type manganese permease complex (R_rxn05149), EC 3.6.3.35, 3.A.1.15.-, 7.2.2.c
   ATP [cytosol] + H2O [cytosol] + Manganese [extracellular space] => H+ [cytosol] + ADP [cytosol] + Phosphate [cytosol] + Manganese [cytosol]
   Genes: Photobacterium_phosphoreum_A38_bc82__testmultiplegenomes.RAST.CDS.4332 and Photobacterium_phosphoreum_A38_bc82__testmultiplegenomes.RAST.CDS.4330 and Photobacterium_phosphoreum_A38_bc82__testmultiplegenomes.RAST.CDS.4329 and Photobacterium_phosphoreum_A38_bc82__testmultiplegenomes.RAST.CDS.4331

19. zinc transport via ABC system (R_rxn05150), EC 3.A.1.15.-, 7.2.2.s
   ATP [cytosol] + H2O [cytosol] + Zinc [extracellular space] => H+ [cytosol] + ADP [cytosol] + Phosphate [cytosol] + Zinc [cytosol]
   Genes: (Photobacterium_phosphoreum_A38_bc82__testmultiplegenomes.RAST.CDS.1372 or Photobacterium_phosphoreum_A38_bc82__testmultiplegenomes.RAST.CDS.4630) or (Photobacterium_phosphoreum_A38_bc82__testmultiplegenomes.RAST.CDS.4631 or Photobacterium_phosphoreum_A38_bc82__testmultiplegenomes.RAST.CDS.1374 or Photobacterium_phosphoreum_A38_bc82__testmultiplegenomes.RAST.CDS.4632) or ((Photobacterium_phosphoreum_A38_bc82__testmultiplegenomes.RAST.CDS.1373 or Photobacterium_phosphoreum_A38_bc82__testmultiplegenomes.RAST.CDS.4633) and Photobacterium_phosphoreum_A38_bc82__testmultiplegenomes.RAST.CDS.4767)

20. sulfate transporting ATPase (R_rxn05153), EC 3.6.3.25
   ATP [cytosol] + H2O [cytosol] + Sulfate [extracellular space] => H+ [cytosol] + ADP [cytosol] + Phosphate [cytosol] + Sulfate [cytosol]
   Genes: Photobacterium_phosphoreum_A38_bc82__testmultiplegenomes.RAST.CDS.1611

21. sulfate transport in via proton symport (R_rxn05651), EC 2.A.53.-.-
   H+ [extracellular space] + Sulfate [extracellular space] <=> H+ [cytosol] + Sulfate [cytosol]
   Genes: Photobacterium_phosphoreum_A38_bc82__testmultiplegenomes.RAST.CDS.1466 or Photobacterium_phosphoreum_A38_bc82__testmultiplegenomes.RAST.CDS.168 or Photobacterium_phosphoreum_A38_bc82__testmultiplegenomes.RAST.CDS.169

22. ATP phosphohydrolase polar amino acid importing (R_rxn05154), EC 3.6.3.21, 3.A.1.3.-
   ATP [cytosol] + H2O [cytosol] + L-Arginine [extracellular space] => H+ [cytosol] + ADP [cytosol] + Phosphate [cytosol] + L-Arginine [cytosol]
   Genes: Photobacterium_phosphoreum_A38_bc82__testmultiplegenomes.RAST.CDS.455 or Photobacterium_phosphoreum_A38_bc82__testmultiplegenomes.RAST.CDS.457 or Photobacterium_phosphoreum_A38_bc82__testmultiplegenomes.RAST.CDS.454 or Photobacterium_phosphoreum_A38_bc82__testmultiplegenomes.RAST.CDS.456

23. TRANS RXNBWI 115637cemaizeexpARG (R_rxn05303)
   L-Arginine [extracellular space] + H+ [extracellular space] <=> H+ [cytosol] + L-Arginine [cytosol]
   Genes: unknown gene

24. arginineornithine antiporter periplasm (R_rxn08153)
   L-Arginine [extracellular space] + Ornithine [cytosol] <=> Ornithine [extracellular space] + L-Arginine [cytosol]
   Genes: Photobacterium_phosphoreum_A38_bc82__testmultiplegenomes.RAST.CDS.582 or Photobacterium_phosphoreum_A38_bc82__testmultiplegenomes.RAST.CDS.1777 or Photobacterium_phosphoreum_A38_bc82__testmultiplegenomes.RAST.CDS.2001 or Photobacterium_phosphoreum_A38_bc82__testmultiplegenomes.RAST.CDS.3973 or Photobacterium_phosphoreum_A38_bc82__testmultiplegenomes.RAST.CDS.2002

25. putrescineornithine antiporter periplasm (R_rxn09214)
   Putrescine [extracellular space] + Ornithine [cytosol] <=> Ornithine [extracellular space] + Putrescine [cytosol]
   Genes: Photobacterium_phosphoreum_A38_bc82__testmultiplegenomes.RAST.CDS.2521 or Photobacterium_phosphoreum_A38_bc82__testmultiplegenomes.RAST.CDS.1236 or Photobacterium_phosphoreum_A38_bc82__testmultiplegenomes.RAST.CDS.2518 or Photobacterium_phosphoreum_A38_bc82__testmultiplegenomes.RAST.CDS.2515 or Photobacterium_phosphoreum_A38_bc82__testmultiplegenomes.RAST.CDS.2514 or Photobacterium_phosphoreum_A38_bc82__testmultiplegenomes.RAST.CDS.1237 or Photobacterium_phosphoreum_A38_bc82__testmultiplegenomes.RAST.CDS.2513

26. Urea ABC transport (R_rxn05157)
   ATP [cytosol] + H2O [cytosol] + Urea [extracellular space] => H+ [cytosol] + ADP [cytosol] + Phosphate [cytosol] + Urea [cytosol]
   Genes: Photobacterium_phosphoreum_A38_bc82__testmultiplegenomes.RAST.CDS.62 or Photobacterium_phosphoreum_A38_bc82__testmultiplegenomes.RAST.CDS.59 or Photobacterium_phosphoreum_A38_bc82__testmultiplegenomes.RAST.CDS.63 or Photobacterium_phosphoreum_A38_bc82__testmultiplegenomes.RAST.CDS.64 or (Photobacterium_phosphoreum_A38_bc82__testmultiplegenomes.RAST.CDS.61 or Photobacterium_phosphoreum_A38_bc82__testmultiplegenomes.RAST.CDS.60)

27. monosaccharide transporting ATPase (R_rxn05160), EC 3.6.3.17
   ATP [cytosol] + H2O [cytosol] + D-Ribose [extracellular space] => H+ [cytosol] + ADP [cytosol] + Phosphate [cytosol] + D-Ribose [cytosol]
   Genes: Photobacterium_phosphoreum_A38_bc82__testmultiplegenomes.RAST.CDS.3558

28. D galactose transport via ABC system (R_rxn05162)
   ATP [cytosol] + H2O [cytosol] + D-Galactose [extracellular space] => H+ [cytosol] + ADP [cytosol] + Phosphate [cytosol] + D-Galactose [cytosol]
   Genes: Photobacterium_phosphoreum_A38_bc82__testmultiplegenomes.RAST.CDS.4336 or Photobacterium_phosphoreum_A38_bc82__testmultiplegenomes.RAST.CDS.4335 or Photobacterium_phosphoreum_A38_bc82__testmultiplegenomes.RAST.CDS.4334

29. D galactose transport in via proton symport (R_rxn05566)
   D-Galactose [extracellular space] + H+ [extracellular space] <=> H+ [cytosol] + D-Galactose [cytosol]
   Genes: Photobacterium_phosphoreum_A38_bc82__testmultiplegenomes.RAST.CDS.4581 or (Photobacterium_phosphoreum_A38_bc82__testmultiplegenomes.RAST.CDS.3560 or Photobacterium_phosphoreum_A38_bc82__testmultiplegenomes.RAST.CDS.3559)

30. putrescine transport via ABC system (R_rxn05163), EC 3.6.3.31
   ATP [cytosol] + H2O [cytosol] + Putrescine [extracellular space] => H+ [cytosol] + ADP [cytosol] + Phosphate [cytosol] + Putrescine [cytosol]
   Genes: Photobacterium_phosphoreum_A38_bc82__testmultiplegenomes.RAST.CDS.762 or (Photobacterium_phosphoreum_A38_bc82__testmultiplegenomes.RAST.CDS.3586 or Photobacterium_phosphoreum_A38_bc82__testmultiplegenomes.RAST.CDS.4607 or Photobacterium_phosphoreum_A38_bc82__testmultiplegenomes.RAST.CDS.764 or Photobacterium_phosphoreum_A38_bc82__testmultiplegenomes.RAST.CDS.763) or Photobacterium_phosphoreum_A38_bc82__testmultiplegenomes.RAST.CDS.760 or Photobacterium_phosphoreum_A38_bc82__testmultiplegenomes.RAST.CDS.761

31. TRANS RXNAVI 26732cebrachyexpCPD 3609 (R_rxn05170), EC 3.6.3.18, 3.6.3.19, 3.A.1.1.-
   ATP [cytosol] + H2O [cytosol] + Maltose [extracellular space] => H+ [cytosol] + ADP [cytosol] + Phosphate [cytosol] + Maltose [cytosol]
   Genes: Photobacterium_phosphoreum_A38_bc82__testmultiplegenomes.RAST.CDS.327

32. nickel transport via ABC system (R_rxn05174), EC 3.6.3.24, 7.2.2.i
   ATP [cytosol] + H2O [cytosol] + Nickel [extracellular space] => H+ [cytosol] + ADP [cytosol] + Phosphate [cytosol] + Nickel [cytosol]
   Genes: Photobacterium_phosphoreum_A38_bc82__testmultiplegenomes.RAST.CDS.3435 or Photobacterium_phosphoreum_A38_bc82__testmultiplegenomes.RAST.CDS.2477

33. thiamine transport via ABC system (R_rxn05177), EC 7.6.2.p
   ATP [cytosol] + H2O [cytosol] + Thiamin [extracellular space] => H+ [cytosol] + ADP [cytosol] + Phosphate [cytosol] + Thiamin [cytosol]
   Genes: (Photobacterium_phosphoreum_A38_bc82__testmultiplegenomes.RAST.CDS.2061 or Photobacterium_phosphoreum_A38_bc82__testmultiplegenomes.RAST.CDS.2060) and Photobacterium_phosphoreum_A38_bc82__testmultiplegenomes.RAST.CDS.2064 and Photobacterium_phosphoreum_A38_bc82__testmultiplegenomes.RAST.CDS.2062

34. Thiamine transporter (R_rxn09657)
   H+ [extracellular space] + Thiamin [extracellular space] <=> H+ [cytosol] + Thiamin [cytosol]
   Genes: unknown gene

35. Glycine betaine transport via ABC system (R_rxn05181), EC 3.A.1.12.-
   ATP [cytosol] + H2O [cytosol] + Glycine betaine [extracellular space] => H+ [cytosol] + ADP [cytosol] + Phosphate [cytosol] + Glycine betaine [cytosol]
   Genes: Photobacterium_phosphoreum_A38_bc82__testmultiplegenomes.RAST.CDS.3742 or Photobacterium_phosphoreum_A38_bc82__testmultiplegenomes.RAST.CDS.3744 or Photobacterium_phosphoreum_A38_bc82__testmultiplegenomes.RAST.CDS.3743

36. Glycine betaine transport via proton symport reversible (R_rxn05579), EC 2.A.1.6.-
   Glycine betaine [extracellular space] + H+ [extracellular space] <=> H+ [cytosol] + Glycine betaine [cytosol]
   Genes: Photobacterium_phosphoreum_A38_bc82__testmultiplegenomes.RAST.CDS.561 or Photobacterium_phosphoreum_A38_bc82__testmultiplegenomes.RAST.CDS.3683 or Photobacterium_phosphoreum_A38_bc82__testmultiplegenomes.RAST.CDS.3681 or Photobacterium_phosphoreum_A38_bc82__testmultiplegenomes.RAST.CDS.3427 or Photobacterium_phosphoreum_A38_bc82__testmultiplegenomes.RAST.CDS.4765 or Photobacterium_phosphoreum_A38_bc82__testmultiplegenomes.RAST.CDS.3682

37. D methionine transport via ABC system (R_rxn05183), EC 7.4.2.j
   ATP [cytosol] + H2O [cytosol] + D-Methionine [extracellular space] => H+ [cytosol] + ADP [cytosol] + Phosphate [cytosol] + D-Methionine [cytosol]
   Genes: Photobacterium_phosphoreum_A38_bc82__testmultiplegenomes.RAST.CDS.3137 and Photobacterium_phosphoreum_A38_bc82__testmultiplegenomes.RAST.CDS.3136

38. Vitamin ABC transport (R_rxn05187)
   ATP [cytosol] + H2O [cytosol] + cbl3 [extracellular space] => H+ [cytosol] + ADP [cytosol] + Phosphate [cytosol] + cbl3 [cytosol]
   Genes: Photobacterium_phosphoreum_A38_bc82__testmultiplegenomes.RAST.CDS.1945 or Photobacterium_phosphoreum_A38_bc82__testmultiplegenomes.RAST.CDS.1014 or Photobacterium_phosphoreum_A38_bc82__testmultiplegenomes.RAST.CDS.1013

39. FeIIIdicitrate ABC transport (R_rxn05189), EC 3.6.3.34, 7.2.2.r
   ATP [cytosol] + H2O [cytosol] + Fe(III)dicitrate [extracellular space] => H+ [cytosol] + ADP [cytosol] + Phosphate [cytosol] + Fe(III)dicitrate [cytosol]
   Genes: Photobacterium_phosphoreum_A38_bc82__testmultiplegenomes.RAST.CDS.3890

40. ATP phosphohydrolase ferric ion transporting (R_rxn05195), EC 3.6.3.30, 7.2.2.e
   ATP [cytosol] + H2O [cytosol] + Iron (Fe3+) [extracellular space] => H+ [cytosol] + ADP [cytosol] + Phosphate [cytosol] + Iron (Fe3+) [cytosol]
   Genes: unknown gene

41. Uracil permease (R_rxn05197), EC 2.A.40.-.-
   H+ [extracellular space] + Uracil [extracellular space] <=> H+ [cytosol] + Uracil [cytosol]
   Genes: Photobacterium_phosphoreum_A38_bc82__testmultiplegenomes.RAST.CDS.3163 or Photobacterium_phosphoreum_A38_bc82__testmultiplegenomes.RAST.CDS.3163

42. TRANS RXNBWI 115572cemaizeexpHYPOXANTHINE (R_rxn05201)
   H+ [extracellular space] + Hypoxanthine [extracellular space] <=> H+ [cytosol] + Hypoxanthine [cytosol]
   Genes: Photobacterium_phosphoreum_A38_bc82__testmultiplegenomes.RAST.CDS.4843

43. TRANS RXN 206ce (R_rxn05202), EC 2.A.40.-.-
   H+ [extracellular space] + Xanthine [extracellular space] <=> H+ [cytosol] + Xanthine [cytosol]
   Genes: (Photobacterium_phosphoreum_A38_bc82__testmultiplegenomes.RAST.CDS.2581 or Photobacterium_phosphoreum_A38_bc82__testmultiplegenomes.RAST.CDS.3433 or Photobacterium_phosphoreum_A38_bc82__testmultiplegenomes.RAST.CDS.2582) or (Photobacterium_phosphoreum_A38_bc82__testmultiplegenomes.RAST.CDS.2581 or Photobacterium_phosphoreum_A38_bc82__testmultiplegenomes.RAST.CDS.2582)

44. Transport of deoxycytidine extracellular (R_rxn05205)
   Deoxycytidine [extracellular space] + H+ [extracellular space] <=> H+ [cytosol] + Deoxycytidine [cytosol]
   Genes: Photobacterium_phosphoreum_A38_bc82__testmultiplegenomes.RAST.CDS.357 or Photobacterium_phosphoreum_A38_bc82__testmultiplegenomes.RAST.CDS.3799 or Photobacterium_phosphoreum_A38_bc82__testmultiplegenomes.RAST.CDS.1832 or Photobacterium_phosphoreum_A38_bc82__testmultiplegenomes.RAST.CDS.319 or Photobacterium_phosphoreum_A38_bc82__testmultiplegenomes.RAST.CDS.3101

45. TRANS RXNBWI 115525cemaizeexpNA plus (R_rxn05209)
   2 H+ [cytosol] + Sodium [extracellular space] <=> 2 H+ [extracellular space] + Sodium [cytosol]
   Genes: Photobacterium_phosphoreum_A38_bc82__testmultiplegenomes.RAST.CDS.786 or Photobacterium_phosphoreum_A38_bc82__testmultiplegenomes.RAST.CDS.3173 or Photobacterium_phosphoreum_A38_bc82__testmultiplegenomes.RAST.CDS.4505 or Photobacterium_phosphoreum_A38_bc82__testmultiplegenomes.RAST.CDS.4505 or Photobacterium_phosphoreum_A38_bc82__testmultiplegenomes.RAST.CDS.2356 or (Photobacterium_phosphoreum_A38_bc82__testmultiplegenomes.RAST.CDS.1345 and Photobacterium_phosphoreum_A38_bc82__testmultiplegenomes.RAST.CDS.860) or Photobacterium_phosphoreum_A38_bc82__testmultiplegenomes.RAST.CDS.1345 or (Photobacterium_phosphoreum_A38_bc82__testmultiplegenomes.RAST.CDS.2394 or Photobacterium_phosphoreum_A38_bc82__testmultiplegenomes.RAST.CDS.2395) or (Photobacterium_phosphoreum_A38_bc82__testmultiplegenomes.RAST.CDS.1890 or Photobacterium_phosphoreum_A38_bc82__testmultiplegenomes.RAST.CDS.1889 or Photobacterium_phosphoreum_A38_bc82__testmultiplegenomes.RAST.CDS.1888) or Photobacterium_phosphoreum_A38_bc82__testmultiplegenomes.RAST.CDS.1516 or (Photobacterium_phosphoreum_A38_bc82__testmultiplegenomes.RAST.CDS.1519 or Photobacterium_phosphoreum_A38_bc82__testmultiplegenomes.RAST.CDS.1520 or Photobacterium_phosphoreum_A38_bc82__testmultiplegenomes.RAST.CDS.1518) or Photobacterium_phosphoreum_A38_bc82__testmultiplegenomes.RAST.CDS.1515 or Photobacterium_phosphoreum_A38_bc82__testmultiplegenomes.RAST.CDS.1517 or Photobacterium_phosphoreum_A38_bc82__testmultiplegenomes.RAST.CDS.4799 or (Photobacterium_phosphoreum_A38_bc82__testmultiplegenomes.RAST.CDS.2845 or Photobacterium_phosphoreum_A38_bc82__testmultiplegenomes.RAST.CDS.2846) or (Photobacterium_phosphoreum_A38_bc82__testmultiplegenomes.RAST.CDS.4823 or Photobacterium_phosphoreum_A38_bc82__testmultiplegenomes.RAST.CDS.4822)

46. Alanine Sodium symporter (R_rxn05215)
   L-Alanine [extracellular space] + Sodium [extracellular space] => L-Alanine [cytosol] + Sodium [cytosol]
   Genes: Photobacterium_phosphoreum_A38_bc82__testmultiplegenomes.RAST.CDS.1913 or Photobacterium_phosphoreum_A38_bc82__testmultiplegenomes.RAST.CDS.987 or Photobacterium_phosphoreum_A38_bc82__testmultiplegenomes.RAST.CDS.988

47. TRANS RXNBWI 115637cemaizeexpL ALPHA ALANINE (R_rxn05496)
   L-Alanine [extracellular space] + H+ [extracellular space] <=> H+ [cytosol] + L-Alanine [cytosol]
   Genes: Photobacterium_phosphoreum_A38_bc82__testmultiplegenomes.RAST.CDS.1913 or Photobacterium_phosphoreum_A38_bc82__testmultiplegenomes.RAST.CDS.987 or Photobacterium_phosphoreum_A38_bc82__testmultiplegenomes.RAST.CDS.988

48. TRANS RXNBWI 115637cemaizeexpL ASPARTATE (R_rxn05217)
   L-Aspartate [extracellular space] + H+ [extracellular space] <=> H+ [cytosol] + L-Aspartate [cytosol]
   Genes: Photobacterium_phosphoreum_A38_bc82__testmultiplegenomes.RAST.CDS.347 or Photobacterium_phosphoreum_A38_bc82__testmultiplegenomes.RAST.CDS.1262

49. nonpolar amino acid transporting ATPase (R_rxn05219), EC 3.6.3.22
   ATP [cytosol] + H2O [cytosol] + L-Methionine [extracellular space] => H+ [cytosol] + ADP [cytosol] + Phosphate [cytosol] + L-Methionine [cytosol]
   Genes: (Photobacterium_phosphoreum_A38_bc82__testmultiplegenomes.RAST.CDS.3137 and Photobacterium_phosphoreum_A38_bc82__testmultiplegenomes.RAST.CDS.3136) or (Photobacterium_phosphoreum_A38_bc82__testmultiplegenomes.RAST.CDS.3138 or Photobacterium_phosphoreum_A38_bc82__testmultiplegenomes.RAST.CDS.3139 or Photobacterium_phosphoreum_A38_bc82__testmultiplegenomes.RAST.CDS.4695)

50. D glucose transport via PEP Pyr PTS (R_rxn05226)
   D-Glucose [extracellular space] + Phosphoenolpyruvate [cytosol] => Pyruvate [cytosol] + D-Glucose 6-phosphate [cytosol]
   Genes: (Photobacterium_phosphoreum_A38_bc82__testmultiplegenomes.RAST.CDS.1615 or Photobacterium_phosphoreum_A38_bc82__testmultiplegenomes.RAST.CDS.3454 or Photobacterium_phosphoreum_A38_bc82__testmultiplegenomes.RAST.CDS.3453) or (Photobacterium_phosphoreum_A38_bc82__testmultiplegenomes.RAST.CDS.2213 or Photobacterium_phosphoreum_A38_bc82__testmultiplegenomes.RAST.CDS.4076 or Photobacterium_phosphoreum_A38_bc82__testmultiplegenomes.RAST.CDS.2211 or Photobacterium_phosphoreum_A38_bc82__testmultiplegenomes.RAST.CDS.2212 or Photobacterium_phosphoreum_A38_bc82__testmultiplegenomes.RAST.CDS.197) or Photobacterium_phosphoreum_A38_bc82__testmultiplegenomes.RAST.CDS.1616 or Photobacterium_phosphoreum_A38_bc82__testmultiplegenomes.RAST.CDS.4034 or Photobacterium_phosphoreum_A38_bc82__testmultiplegenomes.RAST.CDS.1614 or (Photobacterium_phosphoreum_A38_bc82__testmultiplegenomes.RAST.CDS.197 or Photobacterium_phosphoreum_A38_bc82__testmultiplegenomes.RAST.CDS.2212 or Photobacterium_phosphoreum_A38_bc82__testmultiplegenomes.RAST.CDS.2211 or Photobacterium_phosphoreum_A38_bc82__testmultiplegenomes.RAST.CDS.4076 or Photobacterium_phosphoreum_A38_bc82__testmultiplegenomes.RAST.CDS.2213)

51. Glucose 6 phosphate transport via phosphate antiport (R_rxn05563)
   2 Phosphate [cytosol] + D-Glucose 6-phosphate [extracellular space] <=> 2 Phosphate [extracellular space] + D-Glucose 6-phosphate [cytosol]
   Genes: Photobacterium_phosphoreum_A38_bc82__testmultiplegenomes.RAST.CDS.3495

52. TRANS RXNBWI 115637cemaizeexpLEU (R_rxn05243)
   H+ [extracellular space] + L-Leucine [extracellular space] <=> H+ [cytosol] + L-Leucine [cytosol]
   Genes: Photobacterium_phosphoreum_A38_bc82__testmultiplegenomes.RAST.CDS.2224

53. TRANS RXNBWI 115637cemaizeexpILE (R_rxn05244)
   H+ [extracellular space] + L-Isoleucine [extracellular space] <=> H+ [cytosol] + L-Isoleucine [cytosol]
   Genes: Photobacterium_phosphoreum_A38_bc82__testmultiplegenomes.RAST.CDS.2224

54. folate transport via proton simport (R_rxn05255)
   Folate [extracellular space] + H+ [extracellular space] <=> H+ [cytosol] + Folate [cytosol]
   Genes: unknown gene

55. TRANS RXNBWI 115637cemaizeexpHIS (R_rxn05299)
   H+ [extracellular space] + L-Histidine [extracellular space] <=> H+ [cytosol] + L-Histidine [cytosol]
   Genes: unknown gene

56. TRANS RXNBWI 115637cemaizeexpTHR (R_rxn05300)
   H+ [extracellular space] + L-Threonine [extracellular space] <=> H+ [cytosol] + L-Threonine [cytosol]
   Genes: unknown gene

57. TRANS RXNBWI 115637cemaizeexpTYR (R_rxn05301), EC 2.A.3.1.-
   H+ [extracellular space] + L-Tyrosine [extracellular space] <=> H+ [cytosol] + L-Tyrosine [cytosol]
   Genes: Photobacterium_phosphoreum_A38_bc82__testmultiplegenomes.RAST.CDS.1242 or Photobacterium_phosphoreum_A38_bc82__testmultiplegenomes.RAST.CDS.323 or Photobacterium_phosphoreum_A38_bc82__testmultiplegenomes.RAST.CDS.324 or Photobacterium_phosphoreum_A38_bc82__testmultiplegenomes.RAST.CDS.3955 or Photobacterium_phosphoreum_A38_bc82__testmultiplegenomes.RAST.CDS.3956 or Photobacterium_phosphoreum_A38_bc82__testmultiplegenomes.RAST.CDS.1241

58. TRANS RXNBWI 115637cemaizeexpPHE (R_rxn05306), EC 2.A.3.1.-
   H+ [extracellular space] + L-Phenylalanine [extracellular space] <=> H+ [cytosol] + L-Phenylalanine [cytosol]
   Genes: unknown gene

59. TRANS RXNBWI 115637cemaizeexpSER (R_rxn05307), EC 2.A.42.-.-
   H+ [extracellular space] + L-Serine [extracellular space] <=> H+ [cytosol] + L-Serine [cytosol]
   Genes: Photobacterium_phosphoreum_A38_bc82__testmultiplegenomes.RAST.CDS.1461 or Photobacterium_phosphoreum_A38_bc82__testmultiplegenomes.RAST.CDS.950 or Photobacterium_phosphoreum_A38_bc82__testmultiplegenomes.RAST.CDS.3375 or Photobacterium_phosphoreum_A38_bc82__testmultiplegenomes.RAST.CDS.1170 or Photobacterium_phosphoreum_A38_bc82__testmultiplegenomes.RAST.CDS.1169 or Photobacterium_phosphoreum_A38_bc82__testmultiplegenomes.RAST.CDS.3215 or Photobacterium_phosphoreum_A38_bc82__testmultiplegenomes.RAST.CDS.949 or Photobacterium_phosphoreum_A38_bc82__testmultiplegenomes.RAST.CDS.3374 or Photobacterium_phosphoreum_A38_bc82__testmultiplegenomes.RAST.CDS.1462

60. Nicotinate transport Plasma membrane (R_rxn05310)
   Nicotinate [extracellular space] <=> Nicotinate [cytosol]
   Genes: unknown gene

61. Inorganic phosphate transporter (R_rxn05312), EC 2.A.20.-.-
   H+ [cytosol] + Phosphate [cytosol] => H+ [extracellular space] + Phosphate [extracellular space]
   Genes: Photobacterium_phosphoreum_A38_bc82__testmultiplegenomes.RAST.CDS.2028 or Photobacterium_phosphoreum_A38_bc82__testmultiplegenomes.RAST.CDS.2029

62. phosphate transport inout via three Na plus symporter (R_rxn05313), EC 2.A.58.-.-
   3 Sodium [extracellular space] + Phosphate [extracellular space] => Phosphate [cytosol] + 3 Sodium [cytosol]
   Genes: Photobacterium_phosphoreum_A38_bc82__testmultiplegenomes.RAST.CDS.1892 or Photobacterium_phosphoreum_A38_bc82__testmultiplegenomes.RAST.CDS.1891

63. TRANS RXNBWI 115401cemaizeexpOH (R_rxn05319)
   H2O [extracellular space] <=> H2O [cytosol]
   Genes: Photobacterium_phosphoreum_A38_bc82__testmultiplegenomes.RAST.CDS.266 or Photobacterium_phosphoreum_A38_bc82__testmultiplegenomes.RAST.CDS.267

64. TRANS RXN 173ce (R_rxn05466)
   Ammonium [extracellular space] <=> Ammonium [cytosol]
   Genes: Photobacterium_phosphoreum_A38_bc82__testmultiplegenomes.RAST.CDS.2892 or Photobacterium_phosphoreum_A38_bc82__testmultiplegenomes.RAST.CDS.2891

65. CO2 transporter via diffusion (R_rxn05467)
   CO2 [extracellular space] <=> CO2 [cytosol]
   Genes: unknown gene

66. TRANS RXNAVI 26568ce (R_rxn05468)
   O2 [extracellular space] => O2 [cytosol]
   Genes: unknown gene

67. acetate reversible transport via proton symport (R_rxn05488), EC 2.A.1.13.-
   Acetate [extracellular space] + H+ [extracellular space] <=> H+ [cytosol] + Acetate [cytosol]
   Genes: Photobacterium_phosphoreum_A38_bc82__testmultiplegenomes.RAST.CDS.1175 or Photobacterium_phosphoreum_A38_bc82__testmultiplegenomes.RAST.CDS.1174

68. Transport of a ketoglutarate extracellular (R_rxn05493), EC 2.A.1.6.-
   2-Oxoglutarate [extracellular space] + H+ [extracellular space] <=> H+ [cytosol] + 2-Oxoglutarate [cytosol]
   Genes: Photobacterium_phosphoreum_A38_bc82__testmultiplegenomes.RAST.CDS.4339

69. D alanine transport via proton symport (R_rxn05494), EC 2.A.3.1.-
   D-Alanine [extracellular space] + H+ [extracellular space] <=> H+ [cytosol] + D-Alanine [cytosol]
   Genes: Photobacterium_phosphoreum_A38_bc82__testmultiplegenomes.RAST.CDS.988 or Photobacterium_phosphoreum_A38_bc82__testmultiplegenomes.RAST.CDS.1913 or Photobacterium_phosphoreum_A38_bc82__testmultiplegenomes.RAST.CDS.987

70. L arabinose transport via proton symport (R_rxn05500)
   L-Arabinose [extracellular space] + H+ [extracellular space] <=> H+ [cytosol] + L-Arabinose [cytosol]
   Genes: Photobacterium_phosphoreum_A38_bc82__testmultiplegenomes.RAST.CDS.4581

71. TRANS RXNBWI 115637cemaizeexpASN (R_rxn05508)
   L-Asparagine [extracellular space] + H+ [extracellular space] <=> H+ [cytosol] + L-Asparagine [cytosol]
   Genes: unknown gene

72. calcium transport inout via proton antiporter (R_rxn05514), EC 2.A.19.-.-
   H+ [extracellular space] + Calcium [cytosol] <=> H+ [cytosol] + Calcium [extracellular space]
   Genes: Photobacterium_phosphoreum_A38_bc82__testmultiplegenomes.RAST.CDS.2813

73. Cadmium translocating P type ATPase (R_rxn05516), EC 3.6.3.3, 3.6.3.46, 3.A.3.-.-
   ATP [cytosol] + H2O [cytosol] + Cadmium [cytosol] => H+ [cytosol] + ADP [cytosol] + Phosphate [cytosol] + Cadmium [extracellular space]
   Genes: Photobacterium_phosphoreum_A38_bc82__testmultiplegenomes.RAST.CDS.3227 or Photobacterium_phosphoreum_A38_bc82__testmultiplegenomes.RAST.CDS.216 or Photobacterium_phosphoreum_A38_bc82__testmultiplegenomes.RAST.CDS.3226 or Photobacterium_phosphoreum_A38_bc82__testmultiplegenomes.RAST.CDS.3228